Organism: Gossypium raimondii

Inferred computationally, by protein orthology, from the curated rice pathway; names of forms and residue numbers follow that pathway's proteins.

Steps in order:

Reaction 1: geranylgeranyl-chlorophyll a+NADPH->dihydrogeranylgeranyl-chlorophyll a+NADP+
Equation: geranylgeranyl-chlorophyll a + NADPH => dihydrogeranylgeranyl-chlorophyll a + NADP+
Location: plastid stroma
Enzyme or catalyst: LOC105788420
Followed by: step 2

Reaction 2: dihydrogeranylgeranyl-chlorophyll a+NADPH->tetrahydrogeranylgeranyl-chlorophyll a+NADP+
Equation: dihydrogeranylgeranyl-chlorophyll a + NADPH => tetrahydrogeranylgeranyl-chlorophyll a + NADP+
Location: plastid stroma
Enzyme or catalyst: LOC105788420
Followed by: step 3

Reaction 3: tetrahydrogeranylgeranyl-chlorophyll a+NADPH->chlorophyll a+NADP+
Equation: tetrahydrogeranylgeranyl-chlorophyll a + NADPH => chlorophyll a + NADP+
Location: plastid stroma
Enzyme or catalyst: LOC105788420

Members (1): LOC105788420

These steps make up the pathway: Chlorophyll a biosynthesis II
Plant Reactome R-GRA-1119605; GO: chlorophyll biosynthetic process (GO:0015995)

Part of: Cofactor biosyntheses